Terpenoid backbone biosynthesis in Pseudosphingobacterium domesticum DSM 18733
Subsystem of EMBL GEMs Pseudosphingobacterium domesticum DSM 18733, a genome-scale metabolic model of Pseudosphingobacterium domesticum DSM 18733. It holds 4 reactions and 3 genes.
The model file names no subsystems; reactions are grouped by the subsystem or pathway that their identifiers have in BiGG, VMH, KEGG or MetaCyc, so a group may be only a fragment of its pathway.

- Hydroxymethylglutaryl CoA => Acetoacetate + Acetyl-CoA in the cytosol. Hydroxymethylglutaryl-CoA lyase (EC 4.1.3.4), encoded by WP_093321787.1.
- 2-C-methyl-D-erythritol 2,4-cyclodiphosphate + NADPH => 1-hydroxy-2-methyl-2-(E)-butenyl 4-diphosphate + H2O + NADP+ in the cytosol. 2C-methyl-D-erythritol 2,4 cyclodiphosphate dehydratase, encoded by WP_093327370.1.
- H+ + 1-hydroxy-2-methyl-2-(E)-butenyl 4-diphosphate + NADPH => Dimethylallyl diphosphate + H2O + NADP+ in the cytosol. 1-hydroxy-2-methyl-2-(E)-butenyl 4-diphosphate reductase (dmpp) (EC 1.17.1.2), encoded by WP_093327441.1.
- H+ + 1-hydroxy-2-methyl-2-(E)-butenyl 4-diphosphate + NADPH => H2O + Isopentenyl diphosphate + NADP+ in the cytosol. 1-hydroxy-2-methyl-2-(E)-butenyl 4-diphosphate reductase (ipdp) (EC 1.17.1.2), encoded by WP_093327441.1.